One subsystem of ecModel_batch_improved (Yeast-Species-GEMs, ec_Naumovozyma_castellii_GEM), a genome-scale metabolic model of Naumovozyma castellii: 35 reactions and 17 genes.

reaction | equation | compartment | EC | gene rule | PMID
aldehyde dehydrogenase (acetylaldehyde, NAD) | acetaldehyde + H2O + NAD -> acetate + 2 H+ + NADH | mitochondrion | 1.2.1.5 | G0VCK2_NAUCC or G0VJM5_NAUCC or G0VFZ0_NAUCC | -
aldehyde dehydrogenase (acetylaldehyde, NADP) | acetaldehyde + H2O + NADP(+) -> acetate + 2 H+ + NADPH | mitochondrion | 1.2.1.5 | G0VCK2_NAUCC or G0VJM5_NAUCC or G0VFZ0_NAUCC | -
aldehyde dehydrogenase (indole-3-acetaldehyde, NAD) | H2O + indol-3-ylacetaldehyde + NAD -> 2 H+ + indole-3-acetate + NADH | mitochondrion | 1.2.1.5 | G0VCK2_NAUCC or G0VJM5_NAUCC or G0VFZ0_NAUCC | -
aldehyde dehydrogenase (indole-3-acetaldehyde, NADP) | H2O + indol-3-ylacetaldehyde + NADP(+) -> 2 H+ + indole-3-acetate + NADPH | mitochondrion | 1.2.1.5 | G0VCK2_NAUCC or G0VJM5_NAUCC or G0VFZ0_NAUCC | -
Aminobutyraldehyde dehydrogenase | 4-aminobutanal + H2O + NAD -> gamma-aminobutyrate + 2 H+ + NADH | mitochondrion | 1.2.1.5 | G0VCK2_NAUCC or G0VJM5_NAUCC or G0VFZ0_NAUCC | -
catalase | 2 hydrogen peroxide -> 2 H2O + oxygen | cytoplasm | 1.11.1.6 | G0VFC3_NAUCC | -
N-formyltyrosine oxidase | H+ + 2 N-formyl-L-tyrosine + NADPH -> N,N'-diformyldityrosine + NADP(+) | cytoplasm | 1.14.14.- | G0V8G2_NAUCC and G0V8G3_NAUCC | -
aldehyde dehydrogenase (acetaldehyde, NADP) | acetaldehyde + H2O + NADP(+) -> acetate + 2 H+ + NADPH | cytoplasm | 1.2.1.4 | G0VCK2_NAUCC or G0VJM5_NAUCC or G0VFZ0_NAUCC | -
aldehyde dehydrogenase (indole-3-acetaldehyde, NADP) | H2O + indol-3-ylacetaldehyde + NADP(+) -> 2 H+ + indole-3-acetate + NADPH | cytoplasm | 1.2.1.4 | G0VCK2_NAUCC or G0VJM5_NAUCC or G0VFZ0_NAUCC | -
phytoceramidase | cerotic acid + phytosphingosine -> ceramide-2 (C26) | endoplasmic reticulum | 1.14.14.- | G0V8G2_NAUCC | -
catalase (No1) | 2 hydrogen peroxide [peroxisome] + 2.2222e-09 prot_G0VBK4 [cytoplasm] -> 2 H2O [peroxisome] + oxygen [peroxisome] | several | - | G0VBK4_NAUCC | -
acetyl-CoA C-acetyltransferase | 2 acetyl-CoA -> acetoacetyl-CoA + CoA | cytoplasm | 2.3.1.9 | G0VCN0_NAUCC | -
acetyl-CoA C-acetyltransferase (reversible) | acetoacetyl-CoA + CoA -> 2 acetyl-CoA | cytoplasm | 2.3.1.9 | G0VCN0_NAUCC | -
acetyl-CoA C-acetyltransferase | 2 acetyl-CoA -> acetoacetyl-CoA + CoA | mitochondrion | 2.3.1.9 | G0VCN0_NAUCC | -
acetyl-CoA C-acetyltransferase (reversible) | acetoacetyl-CoA + CoA -> 2 acetyl-CoA | mitochondrion | 2.3.1.9 | G0VCN0_NAUCC | -
phenylalanine transaminase | 2-oxoglutarate + L-phenylalanine -> keto-phenylpyruvate + L-glutamate | cytoplasm | 2.6.1.39, 2.6.1.57 | G0VF72_NAUCC | -
phenylalanine transaminase (reversible) | keto-phenylpyruvate + L-glutamate -> 2-oxoglutarate + L-phenylalanine | cytoplasm | 2.6.1.39, 2.6.1.57 | G0VF72_NAUCC | -
tryptophan transaminase | 2-oxoglutarate + L-tryptophan -> indole-3-pyruvate + L-glutamate | cytoplasm | 2.6.1.39, 2.6.1.57 | G0VF72_NAUCC | -
tyrosine transaminase | 3-(4-hydroxyphenyl)pyruvate + L-glutamate -> 2-oxoglutarate + L-tyrosine | cytoplasm | 2.6.1.39, 2.6.1.57 | G0VF72_NAUCC | -
tyrosine transaminase (reversible) | 2-oxoglutarate + L-tyrosine -> 3-(4-hydroxyphenyl)pyruvate + L-glutamate | cytoplasm | 2.6.1.39, 2.6.1.57 | G0VF72_NAUCC | -
2-aminoadipate transaminase (arm) | 2-oxoadipic acid + L-glutamate -> pmet_r_0018 | cytoplasm | - | G0V651_NAUCC or G0VF72_NAUCC or G0V7N2_NAUCC | -
2-aminoadipate transaminase (No1) | pmet_r_0018 + 8.25e-06 prot_G0V651 -> 2-oxoglutarate + L-2-aminoadipate | cytoplasm | - | G0V651_NAUCC | -
2-aminoadipate transaminase (reversible) (arm) | 2-oxoglutarate + L-2-aminoadipate -> pmet_r_0018_REV | cytoplasm | - | G0V651_NAUCC or G0VF72_NAUCC or G0V7N2_NAUCC | -
2-aminoadipate transaminase (reversible) (No1) | 8.25e-06 prot_G0V651 + pmet_r_0018_REV -> 2-oxoadipic acid + L-glutamate | cytoplasm | - | G0V651_NAUCC | -
2-aminoadipate transaminase (reversible) (No2) | 8.25e-06 prot_G0VF72 + pmet_r_0018_REV -> 2-oxoadipic acid + L-glutamate | cytoplasm | - | G0VF72_NAUCC | -
2-aminoadipate transaminase (reversible) (No3) | 8.25e-06 prot_G0V7N2 + pmet_r_0018_REV -> 2-oxoadipic acid + L-glutamate | cytoplasm | - | G0V7N2_NAUCC | -
2-aminoadipate transaminase (No2) | pmet_r_0018 + 8.25e-06 prot_G0VF72 -> 2-oxoglutarate + L-2-aminoadipate | cytoplasm | - | G0VF72_NAUCC | -
2-aminoadipate transaminase (No3) | pmet_r_0018 + 8.25e-06 prot_G0V7N2 -> 2-oxoglutarate + L-2-aminoadipate | cytoplasm | - | G0V7N2_NAUCC | -
kynurenine aminotransferase | L-kynurenine + pyruvate -> L-alanine + kynurenic acid | cytoplasm | 2.6.1.7 | G0V7N2_NAUCC | -
kynurenine aminotransferase (reversible) | L-alanine + kynurenic acid -> L-kynurenine + pyruvate | cytoplasm | 2.6.1.7 | G0V7N2_NAUCC | -
glycine-cleavage complex (lipoamide) (arm) | dihydrolipoamide + NAD -> pmet_r_0505 | mitochondrion | - | (G0V763_NAUCC and G0V801_NAUCC and NCAS0J00500 [G0VKJ3_NAUCC] and G0VEH3_NAUCC) or (G0VBW9_NAUCC and NCAS0J00500 [G0VKJ3_NAUCC] and G0V9W9_NAUCC) | -
glycine-cleavage complex (lipoamide) (No1) | 3.0899e-07 prot_G0V763 [cytoplasm] + 3.0899e-07 prot_G0V801 [cytoplasm] + 3.0899e-07 prot_G0VEH3 [cytoplasm] + 3.0899e-07 prot_G0VKJ3 [cytoplasm] + pmet_r_0505 [mitochondrion] -> H+ [mitochondrion] + lipoamide [mitochondrion] + NADH [mitochondrion] | several | - | G0V763_NAUCC and G0V801_NAUCC and NCAS0J00500 [G0VKJ3_NAUCC] and G0VEH3_NAUCC | -
oxoglutarate dehydrogenase (lipoamide) (No1) | 2-oxoglutarate [mitochondrion] + H+ [mitochondrion] + lipoamide [mitochondrion] + 4.2801e-07 prot_G0VKJ3 [cytoplasm] + 4.2801e-07 prot_G0V9W9 [cytoplasm] + 4.2801e-07 prot_G0VBW9 [cytoplasm] -> CO2 [mitochondrion] + S(8)-succinyldihydrolipoamide [mitochondrion] | several | - | G0VBW9_NAUCC and NCAS0J00500 [G0VKJ3_NAUCC] and G0V9W9_NAUCC | -
oxoglutarate dehydrogenase (dihydrolipoamide S-succinyltransferase) (No1) | CoA [mitochondrion] + S(8)-succinyldihydrolipoamide [mitochondrion] + 3.0899e-07 prot_G0VKJ3 [cytoplasm] + 3.0899e-07 prot_G0V9W9 [cytoplasm] + 3.0899e-07 prot_G0VBW9 [cytoplasm] -> dihydrolipoamide [mitochondrion] + succinyl-CoA [mitochondrion] | several | - | G0VBW9_NAUCC and NCAS0J00500 [G0VKJ3_NAUCC] and G0V9W9_NAUCC | -
glycine-cleavage complex (lipoamide) (No2) | 3.0899e-07 prot_G0VKJ3 [cytoplasm] + pmet_r_0505 [mitochondrion] + 3.0899e-07 prot_G0V9W9 [cytoplasm] + 3.0899e-07 prot_G0VBW9 [cytoplasm] -> H+ [mitochondrion] + lipoamide [mitochondrion] + NADH [mitochondrion] | several | - | G0VBW9_NAUCC and NCAS0J00500 [G0VKJ3_NAUCC] and G0V9W9_NAUCC | -

Subsystem: Tryptophan metabolism